N-acetylneuraminate degradation in Fictibacillus enclensis

Class: Amino-sugar metabolism. Proteins placed by automatic annotation (unreviewed entries).

Sub-pathway: D-fructose 6-phosphate from N-acetylneuraminate
Step 5 of 5: glucosamine-6-phosphate deaminase (EC 3.5.99.6). Genes: nagB (AS030_13450, A0A0V8J962)
  alpha-D-glucosamine 6-phosphate + H2O = beta-D-fructose 6-phosphate + NH4(+) [RHEA:12172]
